A KEGG organism pathway
Organism: Gimesia maris (Prokaryotes > Bacteria > Planctomycetota > Gimesia)
Derived from the reference map by orthology, which does not show that the pathway is active here.

[Reaction sequence 1 (genes listed for only part of it)]
1) 5-Phospho-alpha-D-ribose 1-diphosphate <=> 1-(5-Phospho-D-ribosyl)-ATP. 1-(5-Phospho-D-ribosyl)-ATP + Diphosphate <=> ATP + 5-Phospho-alpha-D-ribose 1-diphosphate (R01071, EC 2.4.2.17). Catalysed by ATP phosphoribosyltransferase: hisG (GmarT_46950).
2) 1-(5-Phospho-D-ribosyl)-ATP => Phosphoribosyl-AMP. Reaction R04035. No gene is listed for this step.
3) Phosphoribosyl-AMP => 5-(5-Phospho-D-ribosylaminoformimino)-1-(5-phosphoribosyl)-imidazole-4-carboxamide. Phosphoribosyl-AMP + H2O <=> 5-(5-Phospho-D-ribosylaminoformimino)-1-(5-phosphoribosyl)-imidazole-4-carboxamide (R04037, EC 3.5.4.19). Catalysed by phosphoribosyl-AMP cyclohydrolase: GmarT_60080.
4) 5-(5-Phospho-D-ribosylaminoformimino)-1-(5-phosphoribosyl)-imidazole-4-carboxamide <=> N-(5'-Phospho-D-1'-ribulosylformimino)-5-amino-1-(5''-phospho-D-ribosyl)-4-imidazolecarboxamide (R04640, EC 5.3.1.16). Catalysed by phosphoribosylformimino-5-aminoimidazole carboxamide ribotide isomerase: GmarT_07620, hisA (GmarT_10610).
5) N-(5'-Phospho-D-1'-ribulosylformimino)-5-amino-1-(5''-phospho-D-ribosyl)-4-imidazolecarboxamide => D-erythro-1-(Imidazol-4-yl)glycerol 3-phosphate. N-(5'-Phospho-D-1'-ribulosylformimino)-5-amino-1-(5''-phospho-D-ribosyl)-4-imidazolecarboxamide + L-Glutamine <=> D-erythro-1-(Imidazol-4-yl)glycerol 3-phosphate + 1-(5'-Phosphoribosyl)-5-amino-4-imidazolecarboxamide + L-Glutamate (R04558, EC 4.3.2.10). Catalysed by imidazole glycerol-phosphate synthase subunit HisF: hisF (GmarT_02390); imidazole glycerol-phosphate synthase subunit HisH: hisH1 (GmarT_10600).
6) D-erythro-1-(Imidazol-4-yl)glycerol 3-phosphate => 3-(Imidazol-4-yl)-2-oxopropyl phosphate. D-erythro-1-(Imidazol-4-yl)glycerol 3-phosphate <=> 3-(Imidazol-4-yl)-2-oxopropyl phosphate + H2O (R03457, EC 4.2.1.19). Catalysed by imidazoleglycerol-phosphate dehydratase: hisB (GmarT_06570).
7) 3-(Imidazol-4-yl)-2-oxopropyl phosphate <=> L-Histidinol phosphate. L-Histidinol phosphate + 2-Oxoglutarate <=> 3-(Imidazol-4-yl)-2-oxopropyl phosphate + L-Glutamate (R03243, EC 2.6.1.9). Catalysed by histidinol-phosphate aminotransferase: hisC (GmarT_06560).
8) L-Histidinol phosphate => L-Histidinol. L-Histidinol phosphate + H2O <=> L-Histidinol + Orthophosphate (R03013, EC 3.1.3.15). Catalysed by histidinol-phosphatase: hisN_2 (GmarT_24780).
9) L-Histidinol => L-Histidinal. L-Histidinol + NAD+ <=> L-Histidinal + NADH + H+ (R03012, EC 1.1.1.23). Catalysed by histidinol dehydrogenase: hisD (GmarT_22560).
10) L-Histidinal => L-Histidine. L-Histidinal + H2O + NAD+ <=> L-Histidine + NADH + H+ (R01163, EC 1.1.1.23). Catalysed by histidinol dehydrogenase: hisD.

[Further reactions]
- Imidazole-4-acetaldehyde => Imidazole-4-acetate. Imidazole-4-acetaldehyde + NAD+ + H2O <=> Imidazole-4-acetate + NADH + H+ (R04065, EC 1.2.1.3). Catalysed by aldehyde dehydrogenase (NAD+): betB (GmarT_31470), feaB (GmarT_39270).

The pathway described above: Histidine metabolism - Gimesia maris
KEGG pathway gmr00340
Class: Metabolism > Amino acid metabolism
